# Pyrimidine metabolism - Tessaracoccus sp. T2.5-30
KEGG pathway tez00240
Organism: Tessaracoccus sp. T2.5-30 (Prokaryotes > Bacteria > Actinomycetota > Tessaracoccus)
The steps and any description are KEGG's general ones. This genome's genes are matched to them by orthology.
Class: Metabolism > Nucleotide metabolism

[Pyrimidine ribonucleotide biosynthesis, UMP => UDP/UTP,CDP/CTP (module M00052, complete in this genome)]
1) UMP <=> UDP. ATP + UMP <=> ADP + UDP (R00158, EC 2.7.4.22). Catalysed by uridylate kinase: BKM78_13475.
2) UDP <=> UTP. ATP + UDP <=> ADP + UTP (R00156, EC 2.7.4.6). Catalysed by nucleoside-diphosphate kinase: BKM78_03325.
3) UTP => CTP. ATP + UTP + Ammonia <=> ADP + Orthophosphate + CTP (R00571, EC 6.3.4.2). Catalysed by CTP synthase: BKM78_02430. Alternatively: ATP + UTP + L-Glutamine + H2O <=> ADP + Orthophosphate + CTP + L-Glutamate (R00573, EC 6.3.4.2). Catalysed by CTP synthase: BKM78_02430.
4) CTP <=> CDP. ATP + CDP <=> ADP + CTP (R00570, EC 2.7.4.6). Catalysed by nucleoside-diphosphate kinase: BKM78_03325.

[De novo pyrimidine biosynthesis, glutamine (+ PRPP) => UMP (module M00051, partly present)]
1) L-Glutamine => Carbamoyl phosphate. 2 ATP + L-Glutamine + HCO3- + H2O <=> 2 ADP + Orthophosphate + L-Glutamate + Carbamoyl phosphate (R00575, EC 6.3.5.5). Catalysed by carbamoyl-phosphate synthase large subunit: carB (BKM78_00875), carB (BKM78_09670); carbamoyl-phosphate synthase small subunit: BKM78_00880, BKM78_09675.
2) Carbamoyl phosphate => N-Carbamoyl-L-aspartate. Carbamoyl phosphate + L-Aspartate <=> Orthophosphate + N-Carbamoyl-L-aspartate (R01397, EC 2.1.3.2). Catalysed by aspartate carbamoyltransferase catalytic subunit: BKM78_03470.
3) N-Carbamoyl-L-aspartate <=> (S)-Dihydroorotate. (S)-Dihydroorotate + H2O <=> N-Carbamoyl-L-aspartate (R01993, EC 3.5.2.3). Catalysed by dihydroorotase: BKM78_03475.
4) (S)-Dihydroorotate <=> Orotate. (S)-Dihydroorotate + Fumarate <=> Orotate + Succinate (R01867, EC 1.3.98.1). Catalysed by dihydroorotate dehydrogenase (fumarate): BKM78_05110. Alternatively: (S)-Dihydroorotate + Quinone <=> Orotate + Hydroquinone (R01868, EC 1.3.5.2). Catalysed by dihydroorotate dehydrogenase: BKM78_00870.
5) Orotate + 5-Phospho-alpha-D-ribose 1-diphosphate <=> Orotidine 5'-phosphate. Orotidine 5'-phosphate + Diphosphate <=> Orotate + 5-Phospho-alpha-D-ribose 1-diphosphate (R01870, EC 2.4.2.10). Catalysed by orotate phosphoribosyltransferase: BKM78_05670.
6) Orotidine 5'-phosphate => UMP. Orotidine 5'-phosphate <=> UMP + CO2 (R00965, EC 4.1.1.23). Catalysed by orotidine-5'-phosphate decarboxylase: BKM78_00865.

[Pyrimidine deoxyribonucleotide biosynthesis, UDP => dTTP (module M00938, partly present)]
1) UDP => dUDP. dUDP + Thioredoxin disulfide + H2O <=> Thioredoxin + UDP (R02018, EC 1.17.4.1). Catalysed by ribonucleoside-diphosphate reductase alpha chain: BKM78_01845.
2) dUDP <=> dUTP. ATP + dUDP <=> ADP + dUTP (R02331, EC 2.7.4.6). Catalysed by nucleoside-diphosphate kinase: BKM78_03325.
3) dUTP => dUMP. dUTP + H2O <=> dUMP + Diphosphate (R02100, EC 3.6.1.23). Catalysed by dUTP diphosphatase: BKM78_00320.
4) dUMP => dTMP. dUMP + 5,10-Methylenetetrahydrofolate <=> Dihydrofolate + dTMP (R02101, EC 2.1.1.45). Catalysed by thymidylate synthase: BKM78_03735.
5) dTMP => dTDP. ATP + dTMP <=> ADP + dTDP (R02094, EC 2.7.4.9). Catalysed by dTMP kinase: BKM78_10710.
6) dTDP <=> dTTP. ATP + dTDP <=> ADP + dTTP (R02093, EC 2.7.4.6). Catalysed by nucleoside-diphosphate kinase: BKM78_03325.

[Deoxyribonucleotide biosynthesis, ADP/GDP/CDP/UDP => dATP/dGTP/dCTP/dUTP (module M00053, partly present)]
1) ADP => dADP. dADP + Thioredoxin disulfide + H2O <=> Thioredoxin + ADP (R02017, EC 1.17.4.1). Catalysed by ribonucleoside-diphosphate reductase alpha chain: BKM78_01845.
2) dADP => dATP. ATP + dADP <=> ADP + dATP (R01137, EC 2.7.4.6). Catalysed by nucleoside-diphosphate kinase: BKM78_03325.
3) New starting compound: GDP => dGDP. dGDP + Thioredoxin disulfide + H2O <=> GDP + Thioredoxin (R02019, EC 1.17.4.1). Catalysed by ribonucleoside-diphosphate reductase alpha chain: BKM78_01845.
4) dGDP => dGTP. ATP + dGDP <=> ADP + dGTP (R01857, EC 2.7.4.6). Catalysed by nucleoside-diphosphate kinase: BKM78_03325.
5) New starting compound: CDP => dCDP. dCDP + Thioredoxin disulfide + H2O <=> Thioredoxin + CDP (R02024, EC 1.17.4.1). Catalysed by ribonucleoside-diphosphate reductase alpha chain: BKM78_01845.
6) dCDP <=> dCTP. ATP + dCDP <=> ADP + dCTP (R02326, EC 2.7.4.6). Catalysed by nucleoside-diphosphate kinase: BKM78_03325.
7) New starting compound: UDP => dUDP. Reaction R02018 (BKM78_01845), as in step 1 of module M00938.
8) dUDP <=> dUTP. Reaction R02331 (BKM78_03325), as in step 2 of module M00938.

[Further reactions]
* Uracil => UMP. UMP + Diphosphate <=> Uracil + 5-Phospho-alpha-D-ribose 1-diphosphate (R00966, EC 2.4.2.9). Catalysed by uracil phosphoribosyltransferase: BKM78_06260; pyrimidine operon attenuation protein / uracil phosphoribosyltransferase: BKM78_03465.
* UMP => Uridine. UMP + H2O <=> Uridine + Orthophosphate (R00963, EC 3.1.3.5). Catalysed by 5'-nucleotidase: BKM78_06550; 5'-nucleotidase: BKM78_01000.
* Uridine => UMP. ATP + Uridine <=> ADP + UMP (R00964, EC 2.7.1.48). Catalysed by uridine kinase: BKM78_03955, BKM78_07500.
* Uridine => UMP. UTP + Uridine <=> UDP + UMP (R00967). Catalysed by uridine kinase: BKM78_03955, BKM78_07500.
* Uridine => UMP. GTP + Uridine <=> GDP + UMP (R00968, EC 2.7.1.48). Catalysed by uridine kinase: BKM78_03955, BKM78_07500.
* Uridine => UMP. ITP + Uridine <=> IDP + UMP (R00970). Catalysed by uridine kinase: BKM78_03955, BKM78_07500.
* Uridine => UMP. dGTP + Uridine <=> dGDP + UMP (R01880). Catalysed by uridine kinase: BKM78_03955, BKM78_07500.
* Uridine => UMP. dTTP + Uridine <=> dTDP + UMP (R02097). Catalysed by uridine kinase: BKM78_03955, BKM78_07500.
* Uridine => UMP. dCTP + Uridine <=> dCDP + UMP (R02327). Catalysed by uridine kinase: BKM78_03955, BKM78_07500.
* Uridine => UMP. dUTP + Uridine <=> dUDP + UMP (R02332). Catalysed by uridine kinase: BKM78_03955, BKM78_07500.
* dUMP => dUDP. ATP + dUMP <=> ADP + dUDP (R02098, EC 2.7.4.9). Catalysed by dTMP kinase: BKM78_10710.
* dUMP => Deoxyuridine. dUMP + H2O <=> Deoxyuridine + Orthophosphate (R02102, EC 3.1.3.5). Catalysed by 5'-nucleotidase: BKM78_06550; 5'-nucleotidase: BKM78_01000.
* Deoxyuridine => dUMP. ATP + Deoxyuridine <=> ADP + dUMP (R02099, EC 2.7.1.21). Catalysed by thymidine kinase: BKM78_00295.
* Deoxyuridine <=> Uracil. Deoxyuridine + Orthophosphate <=> Uracil + 2-Deoxy-D-ribose 1-phosphate (R02484, EC 2.4.2.4). Catalysed by thymidine phosphorylase: BKM78_10575.
* dTMP => Thymidine. dTMP + H2O <=> Thymidine + Orthophosphate (R01569, EC 3.1.3.5). Catalysed by 5'-nucleotidase: BKM78_06550; 5'-nucleotidase: BKM78_01000.
* Thymidine => dTMP. ATP + Thymidine <=> ADP + dTMP (R01567, EC 2.7.1.21). Catalysed by thymidine kinase: BKM78_00295.
* Thymidine <=> Thymine + 2-Deoxy-D-ribose 1-phosphate. Thymidine + Orthophosphate <=> Thymine + 2-Deoxy-D-ribose 1-phosphate (R01570, EC 2.4.2.4). Catalysed by thymidine phosphorylase: BKM78_10575.
* dTTP => dTMP. dTTP + H2O <=> dTMP + Diphosphate (R11323, EC 3.6.1.-). Catalysed by nucleoside triphosphate pyrophosphatase: BKM78_03910.
* UTP => UMP. UTP + H2O <=> UMP + Diphosphate (R00662, EC 3.6.1.-). Catalysed by nucleoside triphosphate pyrophosphatase: BKM78_03910.
* CTP => CMP. CTP + H2O <=> CMP + Diphosphate (R00515, EC 3.6.1.-). Catalysed by nucleoside triphosphate pyrophosphatase: BKM78_03910.
* Cytidine => CMP. ATP + Cytidine <=> ADP + CMP (R00513, EC 2.7.1.48). Catalysed by uridine kinase: BKM78_03955, BKM78_07500.
* CMP => Cytidine. CMP + H2O <=> Cytidine + Orthophosphate (R00511, EC 3.1.3.5). Catalysed by 5'-nucleotidase: BKM78_06550; 5'-nucleotidase: BKM78_01000.
* Cytidine => CMP. UTP + Cytidine <=> UDP + CMP (R00516). Catalysed by uridine kinase: BKM78_03955, BKM78_07500.
* CMP <=> CDP. ATP + CMP <=> ADP + CDP (R00512, EC 2.7.4.25). Catalysed by CMP/dCMP kinase: BKM78_00800.
* dCMP => Deoxycytidine. dCMP + H2O <=> Deoxycytidine + Orthophosphate (R01664, EC 3.1.3.5). Catalysed by 5'-nucleotidase: BKM78_06550; 5'-nucleotidase: BKM78_01000.
* dCMP <=> dCDP. ATP + dCMP <=> ADP + dCDP (R01665, EC 2.7.4.25). Catalysed by CMP/dCMP kinase: BKM78_00800.
* 2'-Deoxy-5-hydroxymethylcytidine-5'-diphosphate => 2'-Deoxy-5-hydroxymethylcytidine-5'-triphosphate. 2'-Deoxy-5-hydroxymethylcytidine-5'-diphosphate + ATP <=> 2'-Deoxy-5-hydroxymethylcytidine-5'-triphosphate + ADP (R00139, EC 2.7.4.6). Catalysed by nucleoside-diphosphate kinase: BKM78_03325.
* Deoxycytidine => Deoxyuridine. Deoxycytidine + H2O <=> Deoxyuridine + Ammonia (R02485, EC 3.5.4.5). Catalysed by cytidine deaminase: BKM78_04000.
* dCTP => dUTP. dCTP + H2O <=> dUTP + Ammonia (R02325, EC 3.5.4.13). Catalysed by dCTP deaminase: BKM78_06185.
* Cytidine => CMP. GTP + Cytidine <=> GDP + CMP (R00517, EC 2.7.1.48). Catalysed by uridine kinase: BKM78_03955, BKM78_07500.
* Cytidine => CMP. dATP + Cytidine <=> dADP + CMP (R01548). Catalysed by uridine kinase: BKM78_03955, BKM78_07500.
* Cytidine => Uridine. Cytidine + H2O <=> Uridine + Ammonia (R01878, EC 3.5.4.5). Catalysed by cytidine deaminase: BKM78_04000.
* Cytidine => CMP. dGTP + Cytidine <=> dGDP + CMP (R02091). Catalysed by uridine kinase: BKM78_03955, BKM78_07500.
* Cytidine => CMP. dCTP + Cytidine <=> dCDP + CMP (R02371). Catalysed by uridine kinase: BKM78_03955, BKM78_07500.
* Cytidine => CMP. dUTP + Cytidine <=> dUDP + CMP (R02372). Catalysed by uridine kinase: BKM78_03955, BKM78_07500.

[Modules complete in this genome]
* Pyrimidine ribonucleotide biosynthesis, UMP => UDP/UTP,CDP/CTP (M00052)
